(S)-3-hydroxy-3-methylglutaryl-CoA degradation in Carex littledalei

Class: Metabolic intermediate metabolism. Proteins placed by automatic annotation (unreviewed entries).

Sub-pathway: acetoacetate from (S)-3-hydroxy-3-methylglutaryl-CoA
Step 1 of 1: hydroxymethylglutaryl-CoA lyase (EC 4.1.3.4). Genes: FCM35_KLT07363 (A0A833QJN2), FCM35_KLT07362 (A0A833QZA4), FCM35_KLT09454 (A0A833R1H6)
  (3S)-3-hydroxy-3-methylglutaryl-CoA = acetoacetate + acetyl-CoA [RHEA:24404]
